Organism: Miscanthus sinensis
Source: MapMan bin assignment (PLAZA 5.0)

Genes assigned to this bin (28):
Misin02G336600, Misin03G350700, Misin03G350900, Misin04G109800, Misin04G390100, Misin05G028800, Misin05G065900, Misin05G066000, Misin05G116600, Misin05G152400, Misin05G400500, Misin05G400600, Misin06G012000, Misin06G046700, Misin06G046800, Misin06G098800, Misin06G368200, Misin06G368300, Misin09G116900, Misin10G097100, Misin10G170400, Misin14G105200, Misin14G111100, Misin15G018100, Misin15G128200,
Misin15G146200, MisinT122700, MisinT334400

MapMan bin: Phytohormone action > signalling peptides > CRP (cysteine-rich-peptide) category > RALF/RALFL-peptide activity > RALF/RALFL-precursor polypeptide
Identifier: 11.10.2.4.1
Parent bin: Phytohormone action > signalling peptides > CRP (cysteine-rich-peptide) category > RALF/RALFL-peptide activity
